AGORA2 Clostridiales incertae sedis nov ERR2221283, a genome-scale metabolic model of Clostridiales incertae sedis nov ERR2221283: subsystems with one or two reactions

Phosphonate and phosphinate metabolism
- (2-Aminoethyl)phosphonate + Pyruvate -> L-alanine + Phosphonoacetaldehyde in the cytosol. 2 aminoethylphosphonate pyruvate transaminase (EC 2.6.1.37), encoded by Clostridiales_incertae_sedis_nov_ERR2221283.RAST.CDS.2579.

Benzoate degradation
- 2-Carboxy-2,5-dihydro-5-oxofuran-2-acetate + H+ -> 5-Oxo-4,5-dihydrofuran-2-acetate + CO2 in the cytosol. 4-carboxymuconolactone decarboxylase (EC 4.1.1.44), encoded by Clostridiales_incertae_sedis_nov_ERR2221283.RAST.CDS.2011 or Clostridiales_incertae_sedis_nov_ERR2221283.RAST.CDS.2009.

Others
- NG,NG-Dimethyl-L-arginine + H2O <-> L-citrulline + Dimethylamine in the cytosol. NG,NG-Dimethyl-L-arginine dimethylamidohydrolase (EC 3.5.3.18), encoded by Clostridiales_incertae_sedis_nov_ERR2221283.RAST.CDS.2735 or Clostridiales_incertae_sedis_nov_ERR2221283.RAST.CDS.1406 or Clostridiales_incertae_sedis_nov_ERR2221283.RAST.CDS.3592 or Clostridiales_incertae_sedis_nov_ERR2221283.RAST.CDS.3324 or Clostridiales_incertae_sedis_nov_ERR2221283.RAST.CDS.1404.
- H2O + Peptide-L-methionine + Oxidized thioredoxin <-> Peptide-L-methionine (R)-S-oxide + Reduced thioredoxin in the cytosol. Peptide-methionine thioredoxin-disulfide S-oxidoreductase, encoded by Clostridiales_incertae_sedis_nov_ERR2221283.RAST.CDS.2137.

Nucleotide sugar metabolism
- dTTP + D-Glucose 1-phosphate + H+ -> dTDP-glucose(2-) + Diphosphate in the cytosol. Glucose-1-Phosphate Thymidylyltransferase (EC 2.7.7.24), encoded by Clostridiales_incertae_sedis_nov_ERR2221283.RAST.CDS.393.
- dTDP-glucose(2-) -> dTDP-4-dehydro-6-deoxy-alpha-D-glucose(2-) + H2O in the cytosol. DTDPglucose 4, 6-Dehydratase (EC 4.2.1.46), encoded by Clostridiales_incertae_sedis_nov_ERR2221283.RAST.CDS.392.

Miscellaneous
- CO2 + H2O <-> H+ + Bicarbonate in the cytosol. Carboxylic Acid Dissociation (EC 4.2.1.1), encoded by Clostridiales_incertae_sedis_nov_ERR2221283.RAST.CDS.1038.

Nitrogen metabolism
- H2O + NAD+ + Ammonium <-> 2 H+ + Hydroxylamine + NADH in the cytosol. NADH:hydroxylamine oxidoreductase, encoded by Clostridiales_incertae_sedis_nov_ERR2221283.RAST.CDS.2136.

Inorganic ion metabolism
- Mercury + NADP+ <-> H+ + Hg2+ + NADPH in the cytosol. Hg:NADP+ oxidoreductase, encoded by Clostridiales_incertae_sedis_nov_ERR2221283.RAST.CDS.2401.

Biosynthesis of siderophore group nonribosomal peptides
- H2O + Isochorismate -> 2,3-Dihydro-2,3-dihydroxybenzoate + Pyruvate in the cytosol. isochorismatase (EC 3.3.2.1), encoded by Clostridiales_incertae_sedis_nov_ERR2221283.RAST.CDS.237.

Inositol phosphate metabolism
- myo-inositol + NAD+ -> 2-Inosose + H+ + NADH in the cytosol. inositol 2 dehydrogenase (EC 1.1.1.18), encoded by (Clostridiales_incertae_sedis_nov_ERR2221283.RAST.CDS.389 or Clostridiales_incertae_sedis_nov_ERR2221283.RAST.CDS.3365) or (Clostridiales_incertae_sedis_nov_ERR2221283.RAST.CDS.3365 or Clostridiales_incertae_sedis_nov_ERR2221283.RAST.CDS.389).

Squalene and cholesterol synthesis
- Isopentenyl diphosphate <-> Dimethylallyl diphosphate in the cytosol. Isopentenyl-Diphosphate D-Isomerase (EC 5.3.3.2), encoded by Clostridiales_incertae_sedis_nov_ERR2221283.RAST.CDS.2083.

Oxidative phosphorylation
- H2O + Diphosphate -> H+ + 2 phosphate in the cytosol. Inorganic Diphosphatase (EC 3.6.1.1), encoded by Clostridiales_incertae_sedis_nov_ERR2221283.RAST.CDS.2499.

Lipoate metabolism
- ATP + Lipoate <-> lipoyl-AMP(1-) + Diphosphate in the cytosol. RE1944 (EC 2.3.1.65), encoded by Clostridiales_incertae_sedis_nov_ERR2221283.RAST.CDS.1497.

Selenoamino acid metabolism
- ATP + H2O + Selenide -> AMP + phosphate + Selenophosphate in the cytosol. Selenophosphate Synthase (EC 2.7.9.3), encoded by Clostridiales_incertae_sedis_nov_ERR2221283.RAST.CDS.2404.

ROS detoxification
- 2 H+ + 2 superoxide -> Hydrogen peroxide + O2 in the cytosol. Superoxide Dismutase (EC 1.15.1.1), encoded by Clostridiales_incertae_sedis_nov_ERR2221283.RAST.CDS.1255.
- 2 Hydrogen peroxide -> 2 H2O + O2 in the cytosol. Hydrogen-Peroxide:Hydrogen-Peroxide Oxidoreductase Ec:1.11.1.6, encoded by Clostridiales_incertae_sedis_nov_ERR2221283.RAST.CDS.3654.

Sulfur metabolism
- H+ + NADPH + Oxidized thioredoxin <-> NADP+ + Reduced thioredoxin in the cytosol. Thioredoxin reductase (EC 1.8.1.9), encoded by Clostridiales_incertae_sedis_nov_ERR2221283.RAST.CDS.2260 or Clostridiales_incertae_sedis_nov_ERR2221283.RAST.CDS.2413 or Clostridiales_incertae_sedis_nov_ERR2221283.RAST.CDS.2125.

Lipopolysaccharide biosynthesis
- (R)-3-Hydroxytetradecanoyl-[acyl-carrier protein] + UDP-3-O-(3-hydroxytetradecanoyl)-D-glucosamine -> acyl carrier protein + H+ + UDP-2,3-bis(3-hydroxytetradecanoyl)glucosamine in the cytosol. UDP-3-O-(3-hydroxymyristoyl)glucosamine acyltransferase (EC 2.3.1.191), encoded by Clostridiales_incertae_sedis_nov_ERR2221283.RAST.CDS.387.

Unassigned
- ATP + D-glycerate -> 3-Phospho-D-glycerate + ADP + H+ in the cytosol. ATP:(R)-Glycerate 3-Phosphotransferase Ec:2.7.1.31, encoded by Clostridiales_incertae_sedis_nov_ERR2221283.RAST.CDS.3421.

CoA catabolism
- N-[(R)-pantothenoyl]-L-cysteinate + ATP <-> N-((R)-4-Phosphopantothenoyl)-L-cysteine + ADP + H+ in the cytosol. ATP:Pantothenate 4-Phosphotransferase (EC 2.7.1.33), encoded by Clostridiales_incertae_sedis_nov_ERR2221283.RAST.CDS.310.